# Chromatin organisation > DNA methylation

Organism: Brassica napus
Source: MapMan bin assignment (PLAZA 5.0)

Chromatin organisation > DNA methylation > RNA-directed DNA methylation (RdDM) pathway (129):
C08p46870, A05p31300, C08p26390, C08p24250, A03p01980, C08p23670, C03p02340, C01p02670, C02p49870, C01p20260, C09p39480, C09p54920, C08p42810, A06p28130, A06p31040, C09p55050, C05p14120, A06p11940, C02p02110, C02p63320, A02p43290, A03p48130, C09p13020, A06p27810, C05p13340,
C05p43940, A06p34530, C09p62500, A09p11010, A03p45780, C09p51800, A07p26850, A10p18930, A09p59530, A09p62700, A03p55660, A09p39590, C03p52670, C04p56300, C04p62730, C04p15830, C05p47380, C03p57010, C09p71810, C04p62740, A10p16590, A07p17960, A10p31880, A08p31900, C06p34300,
A05p36920, A09p15850, C07p61630, C01p45840, C09p55760, C08p44700, C09p67890, A04p25590, C05p40440, A07p39080, C06p40380, C03p21540, C05p30470, C03p66190, C03p67620, A05p12250, A03p18430, A05p15180, A10p31190, C04p24480, A05p28480, A09p44170, C04p59170, C09p72590, C06p29500,
A01p16260, A06p18510, A06p19040, C03p61920, C09p63980, A10p19040, A10p27790, A04p20530, C07p43980, C08p46270, A03p16600, A03p64170, BNapus_Darmor_BZH_scaffold_38p01070, A10p25090, A10p24030, A05p26020, C02p07150, C09p35570, A06p26820, C09p19060, C07p46170, A02p02650, A09p28070, C08p29380, A02p32270,
A10p19550, A07p29970, A04p23050, C08p09270, A06p11210, A09p63390, A02p02660, A04p25600, A01p35970, A03p42920, A05p18710, C09p71800, C08p16800, A07p35820, C03p65710, C07p53900, C06p14370, A01p02470, A09p47120, C03p19530, C05p17470, C04p20240, C06p47290, A09p34960, A09p61100,
C05p55370, A10p18940, A08p12990, C01p29300

Chromatin organisation > DNA methylation > RNA-independent DNA methylation (42):
A01p11040 A02p09690 A03p05010 A03p39160 A04p17510 A05p33790 A06p08030 A06p31750 A06p38240 A06p39370 A07p17180 A07p32510 A09p06150 A09p09800 A09p55770 A09p57170 A09p57490 A09p67240 A10p04610 A10p04640 A10p26270 C01p13060 C02p16160 C03p05750 C03p47510
C03p61240 C04p52290 C05p04270 C05p04300 C05p09630 C05p50800 C06p38610 C07p25040 C07p38900 C07p39990 C08p38760 C08p40170 C08p40600 C08p51530 C09p06780 C09p11600 C09p65390

Chromatin organisation > DNA methylation > ROS1-mediated DNA demethylation (24):
A01p04360, A01p18170, A01p27160, A02p06850, A03p11480, A05p09310, A05p34470, A07p15440, A08p04290, A08p18750, A10p17060, A10p31520, C01p04760, C01p23130, C01p34570, C02p12140, C03p13280, C03p88130, C04p11600, C05p52210, C07p22750, C08p04560, C09p52290, C09p72210

Chromatin organisation > DNA methylation > cytosine methylation reader activities (18):
A01p38320, A04p00370, A05p33600, A08p09650, A08p31650, A09p54870, A09p61490, C01p33300, C01p48660, C02p12490, C03p13790, C04p30190, C05p13470, C05p50590, C08p17100, C08p37770, C08p45060, C09p51780

Identifier: 12.5
Parent bin: Chromatin organisation
Child terms with annotated genes: Chromatin organisation > DNA methylation > RNA-directed DNA methylation (RdDM) pathway (129); Chromatin organisation > DNA methylation > RNA-independent DNA methylation (42); Chromatin organisation > DNA methylation > ROS1-mediated DNA demethylation (24); Chromatin organisation > DNA methylation > cytosine methylation reader activities (18)
